Organism: Chlamydomonas reinhardtii
Source: MapMan bin assignment (MapMan 3, JGI v5.5)

Genes assigned to this bin (1):
- CHLRE_11g467552v5 (uncharacterized protein)

MapMan bin: glycolysis > plastid branch > phosphofructokinase (PFK)
Identifier: 4.2.4
Parent bin: glycolysis > plastid branch
